D-erythroascorbate biosynthesis in Colletotrichum tanaceti

Class: Cofactor biosynthesis. Proteins placed by automatic annotation (unreviewed entries).

Sub-pathway: dehydro-D-arabinono-1,4-lactone from D-arabinose
Step 2 of 2: D-arabinono-1,4-lactone oxidase (EC 1.1.3.37). Genes: alo-1 (CTA1_11178, A0A4U6X3V5)
  D-arabinono-1,4-lactone + O2 = dehydro-D-arabinono-1,4-lactone + H2O2 + H(+) [RHEA:23756]

Not placed at a step:
Other members. Genes: alo-1 (CTA1_6044, A0A4U6XFA0)
